Pathway: Oxidative phosphorylation - Mycolicibacterium holsaticum
KEGG pathway mhol00190
Organism: Mycolicibacterium holsaticum (Prokaryotes > Bacteria > Actinomycetota > Mycolicibacterium)
Projected from a reference pathway through KEGG orthologs, so not all of it need apply to this organism.
Only part of this genome's gene assignments is listed here.
Class: Metabolism > Energy metabolism

[Reactions]
- Succinate + Quinone => Fumarate + Hydroquinone. Quinone + Succinate <=> Hydroquinone + Fumarate (R02164, EC 1.3.5.1). Catalysed by succinate dehydrogenase flavoprotein subunit: sdhA (K3U96_19970); succinate dehydrogenase iron-sulfur subunit: K3U96_25100; succinate dehydrogenase cytochrome b subunit: sdhC (K3U96_19960); succinate dehydrogenase membrane anchor subunit: K3U96_19965.
- Ubiquinone + NADH + H+ => Ubiquinol + NAD+. Ubiquinone + NADH + H+ + 4 H+ <=> Ubiquinol + NAD+ + 4 H+ (R11945, EC 7.1.1.2). Catalysed by NADH-quinone oxidoreductase subunit A: K3U96_18530; NADH-quinone oxidoreductase subunit E: nuoE (K3U96_18550); NADH-quinone oxidoreductase subunit F: nuoF (K3U96_18555); NADH-quinone oxidoreductase subunit H: nuoH (K3U96_18565); NADH-quinone oxidoreductase subunit I: nuoI (K3U96_18570); NADH-quinone oxidoreductase subunit J: K3U96_18575; NADH-quinone oxidoreductase subunit K: nuoK (K3U96_18580); NADH-quinone oxidoreductase subunit L: nuoL (K3U96_18585); NADH-quinone oxidoreductase subunit N: nuoN (K3U96_18595).

[Other genes on the map]
- cydB (K3U96_13675): cytochrome bd ubiquinol oxidase subunit II [K00426; EC 7.1.1.7]
- K3U96_17185: RNA degradosome polyphosphate kinase [K00937; EC 2.7.4.1]
- K3U96_02775: inorganic diphosphatase [K01507; EC 3.6.1.1]
- K3U96_07510: F0F1 ATP synthase subunit A [K02108]
- K3U96_07515: F0F1 ATP synthase subunit C [K02110]
- atpA (K3U96_07530): F-type H+/Na+-transporting ATPase subunit alpha [K02111; EC 7.1.2.2, 7.2.2.1]
- atpD (K3U96_07540): F-type H+/Na+-transporting ATPase subunit beta [K02112; EC 7.1.2.2, 7.2.2.1]
- K3U96_07545: F0F1 ATP synthase subunit epsilon [K02114]
- ctaD (K3U96_02470): cytochrome c oxidase subunit I [K02274; EC 7.1.1.9]
- ctaD (K3U96_17395): cytochrome c oxidase subunit I [K02274; EC 7.1.1.9]
- ctaD (K3U96_17510): cytochrome c oxidase subunit I [K02274; EC 7.1.1.9]
- ctaD (K3U96_18215): cytochrome c oxidase subunit I [K02274; EC 7.1.1.9]

[Modules complete in this genome]
- NADH:quinone oxidoreductase, prokaryotes (M00144)
- Succinate dehydrogenase, prokaryotes (M00149)
- Cytochrome c oxidase, prokaryotes (M00155)
- F-type ATPase, prokaryotes and chloroplasts (M00157)
